# D-Amino acid metabolism - Burkholderia territorii
KEGG pathway btei00470
Organism: Burkholderia territorii (Prokaryotes > Bacteria > Betaproteobacteria > Burkholderia)
Genes are placed on KEGG's reference pathway by orthology. The organism may not use every step.
Class: Metabolism > Metabolism of other amino acids

Hydroxyproline degradation, trans-4-hydroxy-L-proline => 2-oxoglutarate (module M00948, complete in this genome):
1. Hydroxyproline <=> cis-4-Hydroxy-D-proline (R03296, EC 5.1.1.8). Catalysed by 4-hydroxyproline epimerase: WS51_04015.
2. cis-4-Hydroxy-D-proline => 1-Pyrroline-4-hydroxy-2-carboxylate. cis-4-Hydroxy-D-proline + Acceptor <=> 1-Pyrroline-4-hydroxy-2-carboxylate + Reduced acceptor (R11428, EC 1.5.99.-). Catalysed by D-hydroxyproline dehydrogenase subunit beta: WS51_04020; D-hydroxyproline dehydrogenase subunit alpha: WS51_04030; D-hydroxyproline dehydrogenase subunit gamma: WS51_04025.
3. 1-Pyrroline-4-hydroxy-2-carboxylate => 2,5-Dioxopentanoate. 1-Pyrroline-4-hydroxy-2-carboxylate + H2O <=> 2,5-Dioxopentanoate + Ammonia (R02280, EC 3.5.4.22). Catalysed by 1-pyrroline-4-hydroxy-2-carboxylate deaminase: WS51_29405.
4. 2,5-Dioxopentanoate => 2-Oxoglutarate. 2,5-Dioxopentanoate + NADP+ + H2O <=> 2-Oxoglutarate + NADPH + H+ (R00264, EC 1.2.1.26). Catalysed by 2,5-dioxopentanoate dehydrogenase: WS51_03995, WS51_09525.

Further reactions:
  D-Ornithine <=> 5-Amino-2-oxopentanoic acid. D-Ornithine + 2-Oxo acid <=> 5-Amino-2-oxopentanoic acid + D-Amino acid (R02459, EC 2.6.1.21). Catalysed by D-alanine transaminase: WS51_24805.
  D-Arginine <=> 5-Guanidino-2-oxopentanoate. D-Arginine + 2-Oxo acid <=> 5-Guanidino-2-oxopentanoate + D-Amino acid (R02924, EC 2.6.1.21). Catalysed by D-alanine transaminase: WS51_24805.
  L-Arginine <=> D-Arginine (R00567, EC 5.1.1.10). Catalysed by amino-acid racemase: WS51_21055.
  L-Alanine <=> D-Alanine (R00401, EC 5.1.1.1). Catalysed by alanine racemase: WS51_03690, WS51_20530.
  D-Alanine <=> Pyruvate. D-Alanine + 2-Oxoglutarate <=> Pyruvate + D-Glutamate (R01148, EC 2.6.1.21). Catalysed by D-alanine transaminase: WS51_24805.
  D-Alanine => D-Alanyl-D-alanine. ATP + 2 D-Alanine <=> ADP + Orthophosphate + D-Alanyl-D-alanine (R01150, EC 6.3.2.4). Catalysed by D-alanine-D-alanine ligase: WS51_13170.
  D-Alanine <=> Pyruvate. D-Amino acid + Pyruvate <=> 2-Oxo acid + D-Alanine (R01344, EC 2.6.1.21). Catalysed by D-alanine transaminase: WS51_24805.
  L-Aspartate <=> D-Aspartate (R00491, EC 5.1.1.13). Catalysed by aspartate racemase: WS51_03775.
  L-Glutamine <=> D-Glutamine (R00579, EC 5.1.1.10). Catalysed by amino-acid racemase: WS51_21055.
  D-Glutamine => D-Glutamate. D-Glutamine + H2O <=> D-Glutamate + Ammonia (R01579, EC 3.5.1.2). Catalysed by glutaminase: WS51_07990.
  D-Glutamate => UDP-N-acetylmuramoyl-L-alanyl-D-glutamate. ATP + UDP-N-acetylmuramoyl-L-alanine + D-Glutamate <=> ADP + Orthophosphate + UDP-N-acetylmuramoyl-L-alanyl-D-glutamate (R02783, EC 6.3.2.9). Catalysed by UDP-N-acetylmuramoylalanine--D-glutamate ligase: WS51_13150.
  L-Glutamate <=> D-Glutamate (R00260, EC 5.1.1.3). Catalysed by glutamate racemase: WS51_21345.
  L-Serine <=> D-Serine (R00589, EC 5.1.1.10). Catalysed by amino-acid racemase: WS51_21055.
  L-Ornithine <=> D-Ornithine (R00672, EC 5.1.1.10). Catalysed by amino-acid racemase: WS51_21055.
  D-Phenylalanine => Phenylpyruvate. D-Phenylalanine + H2O + Quinone <=> Phenylpyruvate + Ammonia + Hydroquinone (R01374, EC 1.4.5.1). Catalysed by D-amino-acid dehydrogenase: WS51_15570.
  D-Phenylalanine <=> Phenylpyruvate. D-Phenylalanine + 2-Oxoglutarate <=> Phenylpyruvate + D-Glutamate (R01582, EC 2.6.1.21). Catalysed by D-alanine transaminase: WS51_24805.
  L-Cysteine <=> D-Cysteine (R00903, EC 5.1.1.10). Catalysed by amino-acid racemase: WS51_21055.
  L-Proline <=> D-Proline (R01255, EC 5.1.1.4). Catalysed by proline racemase: WS51_05045.
  LL-2,6-Diaminoheptanedioate <=> meso-2,6-Diaminoheptanedioate (R02735, EC 5.1.1.7). Catalysed by diaminopimelate epimerase: WS51_25785.
  meso-2,6-Diaminoheptanedioate => L-Lysine. meso-2,6-Diaminoheptanedioate <=> L-Lysine + CO2 (R00451, EC 4.1.1.20). Catalysed by diaminopimelate decarboxylase: WS51_07680.
  L-Lysine <=> D-Lysine (R00460, EC 5.1.1.10). Catalysed by amino-acid racemase: WS51_21055.
  D-Lysine => 6-Amino-2-oxohexanoate. D-Lysine + 2-Oxo acid <=> 6-Amino-2-oxohexanoate + D-Amino acid (R02851, EC 2.6.1.21). Catalysed by D-alanine transaminase: WS51_24805.

Modules complete in this genome:
  Hydroxyproline degradation, trans-4-hydroxy-L-proline => 2-oxoglutarate (M00948)
